MapMan bin: Lipid metabolism > phytosterol biosynthesis > phytosterol glycosylation > UDP-glucose:sterol glucosyltransferase
Species: Oryza sativa ssp. japonica
Database: MapMan bin assignment (PLAZA 5.0)
Identifier: 5.5.3.1
Parent bin: Lipid metabolism > phytosterol biosynthesis > phytosterol glycosylation

Genes assigned to this bin (4):
LOC4335001, LOC4343038, LOC9268211, LOC4325046
